RNA biosynthesis > RNA polymerase II-dependent transcription > transcription initiation > TFIIe basal transcription factor heterodimer > subunit alpha
Ananas comosus, MapMan bin assignment (PLAZA 5.0)

Identifier: 15.3.3.3.1
Parent bin: RNA biosynthesis > RNA polymerase II-dependent transcription > transcription initiation > TFIIe basal transcription factor heterodimer

Genes assigned to this bin (1):
- Aco000609
